Calvin cycle in Asticcacaulis excentricus CB 48

Class: Carbohydrate biosynthesis. Proteins placed by automatic annotation (unreviewed entries).

Member: fructose-bisphosphate aldolase (EC 4.1.2.13). Genes: Astex_1653 (E8RQU1)
  beta-D-fructose 1,6-bisphosphate = D-glyceraldehyde 3-phosphate + dihydroxyacetone phosphate [RHEA:14729]
